Propanoate metabolism in Prevotella maculosa OT 289
Subsystem of AGORA2 Prevotella maculosa OT 289, a genome-scale metabolic model of Prevotella maculosa OT 289, version 2.01. It holds 4 reactions and 6 genes.
Reactions are grouped by the subsystem they have in other AGORA2 strains.

1. Acetoacetyl Coenzyme A:Acetate Coa-Transferase (AACOAT), EC 6.2.1.16
   Acetoacetate + ATP + CoA -> Acetoacetyl-CoA + AMP + Diphosphate  (cytoplasm)
   Genes: unknown gene and (HMPREF9944_RS03250 or HMPREF9944_RS01005 or HMPREF9944_RS02670)

2. 2-Oxobutanoate formate lyase (OBTFL), EC 2.3.1.54
   2-Oxobutanoate + CoA -> Formate + Propanoyl-CoA  (cytoplasm)
   Genes: HMPREF9944_RS07240

3. Phosphate acetyltransferase (PTA2), EC 2.3.1.8
   phosphate + Propanoyl-CoA -> CoA + Propanoyl phosphate  (cytoplasm)
   Genes: HMPREF9944_RS04105

4. Propionate kinase (PPAKr), EC 2.7.2.1
   ADP + Propanoyl phosphate <-> ATP + Propionate  (cytoplasm)
   Genes: HMPREF9944_RS04100